# DNA damage response > DNA repair polymerase activities > DNA polymerase (REV1)

Organism: Saccharum spontaneum
Source: MapMan bin assignment (PLAZA 5.0)

Genes assigned to this bin (1):
- Sspon.08G0003050-1A

Identifier: 14.2.5
Parent bin: DNA damage response > DNA repair polymerase activities
